Biotin biosynthesis in Vibrio celticus

Class: Cofactor biosynthesis. Proteins placed by automatic annotation (unreviewed entries).

Sub-pathway: 7,8-diaminononanoate from 8-amino-7-oxononanoate (SAM route)
Step 1 of 1: adenosylmethionine--8-amino-7-oxononanoate transaminase (EC 2.6.1.62). Genes: bioA (VCE7224_00916, A0A1C3JAK3)
  (8S)-8-amino-7-oxononanoate + S-adenosyl-L-methionine = S-adenosyl-4-methylsulfanyl-2-oxobutanoate + (7R,8S)-7,8-diammoniononanoate [RHEA:16861]

Sub-pathway: biotin from 7,8-diaminononanoate
Step 1 of 2: dethiobiotin synthase (EC 6.3.3.3). Genes: bioD1 (VCE7224_00920, A0A1C3JAI9)
  (7R,8S)-7,8-diammoniononanoate + CO2 + ATP = (4R,5S)-dethiobiotin + ADP + phosphate + 3 H(+) [RHEA:15805]
Step 2 of 2: biotin synthase (EC 2.8.1.6). Genes: bioB (VCE7224_00917, A0A1C3JAR7)
  (4R,5S)-dethiobiotin + (sulfur carrier)-SH + 2 reduced [2Fe-2S]-[ferredoxin] + 2 S-adenosyl-L-methionine = (sulfur carrier)-H + biotin + 2 5'-deoxyadenosine + 2 L-methionine + 2 oxidized [2Fe-2S]-[ferredoxin] [RHEA:22060]

Not placed at a step:
Member: malonyl-[acyl-carrier protein] O-methyltransferase (EC 2.1.1.197). Genes: bioC (VCE7224_00919, A0A1C3JAT9)
  malonyl-[ACP] + S-adenosyl-L-methionine = malonyl-[ACP] methyl ester + S-adenosyl-L-homocysteine [RHEA:17105]
Member: 8-amino-7-oxononanoate synthase (EC 2.3.1.47). Genes: bioF (VCE7224_00918, A0A1C3JAU5)
  6-carboxyhexanoyl-[ACP] + L-alanine + H(+) = (8S)-8-amino-7-oxononanoate + holo-[ACP] + CO2 [RHEA:42288]
Member: pimeloyl-[acyl-carrier protein] methyl ester esterase (EC 3.1.1.85). Genes: bioH (VCE7224_01372, A0A1C3JBY2)
  6-carboxyhexanoyl-[ACP] methyl ester + H2O = 6-carboxyhexanoyl-[ACP] + methanol + H(+) [RHEA:42700]
